One subsystem of EMBL GEMs Prosthecomicrobium hirschii 16, a genome-scale metabolic model of Prosthecomicrobium hirschii 16: 19 reactions and 27 genes.
The model file names no subsystems; reactions are grouped by the subsystem or pathway that their identifiers have in BiGG, VMH, KEGG or MetaCyc, so a group may be only a fragment of its pathway.

reaction | equation | compartment | EC | gene rule | PMID
3-deoxy-D-arabino-heptulosonate 7-phosphate synthetase | D-Erythrose 4-phosphate + H2O + Phosphoenolpyruvate => 2-Dehydro-3-deoxy-D-arabino-heptonate 7-phosphate + Phosphate | cytosol | 2.5.1.54 | WP_054362286.1 | -
3-dehydroquinate synthase | 2-Dehydro-3-deoxy-D-arabino-heptonate 7-phosphate => 3-Dehydroquinate + Phosphate | cytosol | 4.2.3.4 | WP_054360178.1 | -
3-dehydroquinate dehydratase, irreversible | 3-Dehydroquinate => 3-Dehydroshikimate + H2O | cytosol | 4.2.1.10 | WP_054360337.1 or WP_054361284.1 | -
Shikimate dehydrogenase | 3-Dehydroshikimate + H+ + NADPH <=> NADP+ + Shikimate | cytosol | 1.1.1.282 | WP_054359120.1 or WP_054359276.1 | -
Shikimate kinase | ATP + Shikimate => ADP + H+ + Shikimate 5-phosphate | cytosol | 2.7.1.71 | WP_054360179.1 | -
3-phosphoshikimate 1-carboxyvinyltransferase | Phosphoenolpyruvate + Shikimate 5-phosphate <=> 5-O-(1-Carboxyvinyl)-3-phosphoshikimate + Phosphate | cytosol | 2.5.1.19 | WP_054358937.1 | -
Chorismate synthase | 5-O-(1-Carboxyvinyl)-3-phosphoshikimate => Chorismate + Phosphate | cytosol | 4.2.3.5 | WP_054360969.1 | -
Anthranilate synthase | Chorismate + L-Glutamine => Anthranilate + L-Glutamate + H+ + Pyruvate | cytosol | 4.1.3.27 | WP_054361415.1 or (WP_054361292.1 and WP_054361415.1) | -
Anthranilate phosphoribosyltransferase | Anthranilate + 5-Phospho-alpha-D-ribose 1-diphosphate => Diphosphate + N-(5-Phospho-D-ribosyl)anthranilate | cytosol | 2.4.2.18 | WP_054361414.1 or WP_054361415.1 | -
Phosphoribosylanthranilate isomerase (irreversible) | N-(5-Phospho-D-ribosyl)anthranilate => 1-(2-Carboxyphenylamino)-1-deoxy-D-ribulose 5-phosphate | cytosol | 5.3.1.24 | WP_054361970.1 | -
Indole-3-glycerol-phosphate synthase | 1-(2-Carboxyphenylamino)-1-deoxy-D-ribulose 5-phosphate + H+ => C'-(3-Indolyl)-glycerol 3-phosphate + CO2 + H2O | cytosol | 4.1.1.48 | WP_054361413.1 | -
Tryptophan synthase (indoleglycerol phosphate) | C'-(3-Indolyl)-glycerol 3-phosphate + L-Serine => Glyceraldehyde 3-phosphate + H2O + L-Tryptophan | cytosol | 4.2.1.20 | WP_054358773.1 and WP_083463517.1 | -
Tryptophan synthase (indoleglycerol phosphate) | C'-(3-Indolyl)-glycerol 3-phosphate => Glyceraldehyde 3-phosphate + Indole | cytosol | 4.2.1.20 | WP_054358773.1 | -
Tryptophan synthase (indole) | Indole + L-Serine => H2O + L-Tryptophan | cytosol | 4.2.1.20 | WP_083463517.1 | -
Phenylalanine transaminase | 2-Oxoglutarate + L-Phenylalanine <=> L-Glutamate + Phenylpyruvate | cytosol | 2.6.1.9 | WP_054357059.1 or WP_054358232.1 or WP_054358303.1 or WP_054358959.1 or WP_054360199.1 or WP_054360493.1 or WP_054362220.1 | -
Tyrosine transaminase | 2-Oxoglutarate + L-Tyrosine <=> 3-(4-Hydroxyphenyl)pyruvate + L-Glutamate | cytosol | 2.6.1.1, 2.6.1.5, 2.6.1.57 | WP_054357059.1 or WP_054358303.1 or WP_054358959.1 or WP_054360199.1 or WP_054360493.1 | -
Chorismate mutase | Chorismate => Prephenate | cytosol | 5.4.99.5 | WP_054360061.1 or WP_054361343.1 | -
Prephenate dehydrogenase | NAD+ + Prephenate => 3-(4-Hydroxyphenyl)pyruvate + CO2 + NADH | cytosol | 1.3.1.12 | WP_054358937.1 or WP_054361343.1 or WP_083463725.1 | -
Prephenate dehydratase | H+ + Prephenate => CO2 + H2O + Phenylpyruvate | cytosol | 4.2.1.91 | WP_054358935.1 or WP_054360061.1 | -

Genes: WP_054361414.1, WP_054361415.1, WP_054361292.1, WP_054360061.1, WP_054361343.1, WP_054360969.1, WP_054362286.1, WP_054360178.1, WP_054360337.1, WP_054361284.1, WP_054361413.1, WP_054357059.1, WP_054358232.1, WP_054358303.1, WP_054358959.1, WP_054360199.1, WP_054360493.1, WP_054362220.1, WP_054358937.1, WP_083463725.1, WP_054358935.1, WP_054361970.1, WP_054359120.1, WP_054359276.1, WP_054360179.1, WP_054358773.1, WP_083463517.1

Subsystem: Tyrosine, Tryptophan, and Phenylalanine Metabolism